PGSC0003DMG400031299 targets
Solanum tuberosum, PlantRegMap

Method: promoter scan with the factor's binding motif, no further support

Genes with the motif in their promoter (285):
34G, PGSC0003DMG400000511, PGSC0003DMG400000653, PGSC0003DMG400000737, PGSC0003DMG400001416, PGSC0003DMG400001477, PGSC0003DMG400001600, PGSC0003DMG400001652, PGSC0003DMG400001851, PGSC0003DMG400002056, PGSC0003DMG400002127, PGSC0003DMG400002147, PGSC0003DMG400002210, PGSC0003DMG400002220, PGSC0003DMG400002668, PGSC0003DMG400002669, PGSC0003DMG400002884, PGSC0003DMG400003772, PGSC0003DMG400003819, PGSC0003DMG400004395, PGSC0003DMG400004397, PGSC0003DMG400004560, PGSC0003DMG400004573, PGSC0003DMG400004833, PGSC0003DMG400004861,
PGSC0003DMG400005261, PGSC0003DMG400005500, PGSC0003DMG400005886, PGSC0003DMG400006049, PGSC0003DMG400006098, PGSC0003DMG400006349, PGSC0003DMG400006484, PGSC0003DMG400006877, PGSC0003DMG400007177, PGSC0003DMG400007178, PGSC0003DMG400007284, PGSC0003DMG400007905, PGSC0003DMG400008298, PGSC0003DMG400008317, PGSC0003DMG400008822, PGSC0003DMG400008981, PGSC0003DMG400009308, PGSC0003DMG400009471, PGSC0003DMG400009723, PGSC0003DMG400010064, PGSC0003DMG400010173, PGSC0003DMG400010379, PGSC0003DMG400011004, PGSC0003DMG400011014, PGSC0003DMG400011065,
PGSC0003DMG400011519, PGSC0003DMG400011710, PGSC0003DMG400011801, PGSC0003DMG400012206, PGSC0003DMG400012211, PGSC0003DMG400012309, PGSC0003DMG400012341, PGSC0003DMG400012921, PGSC0003DMG400012962, PGSC0003DMG400013127, PGSC0003DMG400013408, PGSC0003DMG400013745, PGSC0003DMG400013844, PGSC0003DMG400014114, PGSC0003DMG400014445, PGSC0003DMG400015207, PGSC0003DMG400015211, PGSC0003DMG400015320, PGSC0003DMG400015478, PGSC0003DMG400015536, PGSC0003DMG400015882, PGSC0003DMG400016458, PGSC0003DMG400016610, PGSC0003DMG400016635, PGSC0003DMG400016653,
PGSC0003DMG400016984, PGSC0003DMG400017178, PGSC0003DMG400017418, PGSC0003DMG400017432, PGSC0003DMG400017476, PGSC0003DMG400017576, PGSC0003DMG400017716, PGSC0003DMG400017787, PGSC0003DMG400018321, PGSC0003DMG400018433, PGSC0003DMG400018577, PGSC0003DMG400018719, PGSC0003DMG400019113, PGSC0003DMG400019134, PGSC0003DMG400019508, PGSC0003DMG400019511, PGSC0003DMG400019540, PGSC0003DMG400019580, PGSC0003DMG400019639, PGSC0003DMG400020070, PGSC0003DMG400020210, PGSC0003DMG400020241, PGSC0003DMG400020312, PGSC0003DMG400020464, PGSC0003DMG400020656,
PGSC0003DMG400021305, PGSC0003DMG400021342, PGSC0003DMG400021613, PGSC0003DMG400021779, PGSC0003DMG400021863, PGSC0003DMG400022044, PGSC0003DMG400022721, PGSC0003DMG400022998, PGSC0003DMG400023434, PGSC0003DMG400023540, PGSC0003DMG400023695, PGSC0003DMG400023710, PGSC0003DMG400023728, PGSC0003DMG400023846, PGSC0003DMG400024946, PGSC0003DMG400025062, PGSC0003DMG400025849, PGSC0003DMG400026522, PGSC0003DMG400027232, PGSC0003DMG400027380, PGSC0003DMG400027452, PGSC0003DMG400027929, PGSC0003DMG400028195, PGSC0003DMG400028288, PGSC0003DMG400028384,
PGSC0003DMG400028514, PGSC0003DMG400028537, PGSC0003DMG400028538, PGSC0003DMG400028682, PGSC0003DMG400029062, PGSC0003DMG400029316, PGSC0003DMG400029655, PGSC0003DMG400029656, PGSC0003DMG400029657, PGSC0003DMG400029950, PGSC0003DMG400029960, PGSC0003DMG400030052, PGSC0003DMG400030117, PGSC0003DMG400030124, PGSC0003DMG400030240, PGSC0003DMG400030324, PGSC0003DMG400030562, PGSC0003DMG400030622, PGSC0003DMG400031311, PGSC0003DMG400032271, PGSC0003DMG400032272, PGSC0003DMG400032273, PGSC0003DMG400033032, PGSC0003DMG400033680, PGSC0003DMG400034320,
PGSC0003DMG400034342, PGSC0003DMG400034366, PGSC0003DMG400034598, PGSC0003DMG400034740, PGSC0003DMG400034941, PGSC0003DMG400035014, PGSC0003DMG400035047, PGSC0003DMG400035096, PGSC0003DMG400035160, PGSC0003DMG400035280, PGSC0003DMG400035355, PGSC0003DMG400035604, PGSC0003DMG400035920, PGSC0003DMG400036372, PGSC0003DMG400036658, PGSC0003DMG400037078, PGSC0003DMG400037104, PGSC0003DMG400037358, PGSC0003DMG400037536, PGSC0003DMG400037585, PGSC0003DMG400037639, PGSC0003DMG400037924, PGSC0003DMG400038332, PGSC0003DMG400038564, PGSC0003DMG400038631,
PGSC0003DMG400038777, PGSC0003DMG400039187, PGSC0003DMG400039528, PGSC0003DMG400039542, PGSC0003DMG400039560, PGSC0003DMG400039571, PGSC0003DMG400039590, PGSC0003DMG400039609, PGSC0003DMG400039879, PGSC0003DMG400039904, PGSC0003DMG400040022, PGSC0003DMG400040079, PGSC0003DMG400040176, PGSC0003DMG400040261, PGSC0003DMG400040355, PGSC0003DMG400040508, PGSC0003DMG400040615, PGSC0003DMG400040626, PGSC0003DMG400040744, PGSC0003DMG400040904, PGSC0003DMG400040921, PGSC0003DMG400040937, PGSC0003DMG400041037, PGSC0003DMG400041060, PGSC0003DMG400041319,
PGSC0003DMG400041385, PGSC0003DMG400041388, PGSC0003DMG400041412, PGSC0003DMG400041724, PGSC0003DMG400041778, PGSC0003DMG400041806, PGSC0003DMG400041895, PGSC0003DMG400041953, PGSC0003DMG400042019, PGSC0003DMG400042055, PGSC0003DMG400042292, PGSC0003DMG400042325, PGSC0003DMG400042392, PGSC0003DMG400042395, PGSC0003DMG400042475, PGSC0003DMG400042503, PGSC0003DMG400042630, PGSC0003DMG400042641, PGSC0003DMG400042670, PGSC0003DMG400042710, PGSC0003DMG400042730, PGSC0003DMG400042931, PGSC0003DMG400043024, PGSC0003DMG400043252, PGSC0003DMG400043283,
PGSC0003DMG400043366, PGSC0003DMG400043392, PGSC0003DMG400043408, PGSC0003DMG400043754, PGSC0003DMG400043760, PGSC0003DMG400043905, PGSC0003DMG400044077, PGSC0003DMG400044184, PGSC0003DMG400044266, PGSC0003DMG400044454, PGSC0003DMG400044499, PGSC0003DMG400044507, PGSC0003DMG400044524, PGSC0003DMG400044581, PGSC0003DMG400044623, PGSC0003DMG400044760, PGSC0003DMG400044853, PGSC0003DMG400044939, PGSC0003DMG400045033, PGSC0003DMG400045305, PGSC0003DMG400045433, PGSC0003DMG400045519, PGSC0003DMG400045867, PGSC0003DMG400045929, PGSC0003DMG400046083,
PGSC0003DMG400046581, PGSC0003DMG400046615, PGSC0003DMG400046662, PGSC0003DMG400047000, PGSC0003DMG400047056, PGSC0003DMG400047078, PGSC0003DMG400047081, PGSC0003DMG400047284, PGSC0003DMG401002540, PGSC0003DMG401005194, PGSC0003DMG401009684, PGSC0003DMG401009896, PGSC0003DMG401014160, PGSC0003DMG401014520, PGSC0003DMG401018696, PGSC0003DMG401023823, PGSC0003DMG401026519, PGSC0003DMG401028717, PGSC0003DMG402001731, PGSC0003DMG402003592, PGSC0003DMG402009291, PGSC0003DMG402009385, PGSC0003DMG402014557, PGSC0003DMG402016399, PGSC0003DMG402016926,
PGSC0003DMG402018696, PGSC0003DMG402021981, PGSC0003DMG402026514, PGSC0003DMG402026747, PGSC0003DMG402026960, PGSC0003DMG402027811, PGSC0003DMG402030679, PGSC0003DMG403004013, PGSC0003DMG403013246, PGSC0003DMG403019668
